# Rhodospirillum centenum SW

Carbohydrate-active enzymes of this genome, by CAZy family (locus or protein name [GenBank protein]).
Taxonomy ID: 414684
Lineage: cellular organisms; Bacteria; Pseudomonadati; Pseudomonadota; Alphaproteobacteria; Rhodospirillales; Rhodospirillaceae; Rhodospirillum; Rhodospirillum centenum
Glycoside Hydrolases (GH) in 24 proteins; GlycosylTransferases (GT) in 53 proteins; Carbohydrate Esterases (CE) in 2 proteins; Carbohydrate-Binding Modules (CBM) in 5 proteins

GH3 (1): RC1_1027 [ACI98450.1]
GH13 (4): RC1_1702 [ACI99100.1]; RC1_0516 (TreS) [ACI97953.1]; RC1_2268 (TreY) [ACI99655.1]; RC1_3326 (AglA) [ACJ00687.1]
GH13+GH13 (1): RC1_0519 [ACI97956.1]
GH17+GT2 (1): RC1_0538 [ACI97975.1]
GH18 (1): RC1_0396 [ACI97836.1]
GH23 (3): RC1_1507 [ACI98911.1]; RC1_1631 [ACI99033.1]; RC1_1639 [ACI99041.1]
GH77 (1): RC1_1748 (MalQ) [ACI99145.1]
GH102 (1): RC1_3003 (MltA) [ACJ00371.1]
GH103 (1): RC1_1165 [ACI98579.1]
GH108 (1): RC1_1106 [ACI98522.1]
GHnc (3): RC1_0192 [ACI97642.1]; RC1_0854 [ACI98284.1]; RC1_2614 [ACI99994.1]
GT2 (15): RC1_0356 [ACI97800.1]; RC1_0655 [ACI98090.1]; RC1_0657 [ACI98092.1]; RC1_0823 [ACI98254.1]; RC1_2200 [ACI99587.1]; RC1_2495 [ACI99877.1]; RC1_2529 [ACI99910.1]; RC1_3994 [ACJ01335.1]; RC1_4016 [ACJ01357.1]; RC1_0152 [ACI97600.1]; RC1_0231 [ACI97680.1]; RC1_0822 [ACI98253.1]; RC1_1918 [ACI99314.1]; RC1_3186 [ACJ00550.1]; RC1_4012 [ACJ01354.1]
GT2+GT4 (1): RC1_4074 [ACJ01413.1]
GT2+GTnc (1): RC1_0824 [ACI98255.1]
GT4 (15): RC1_0653 [ACI98088.1]; RC1_0775 [ACI98206.1]; RC1_2817 [ACJ00189.1]; RC1_2929 [ACJ00297.1]; RC1_3754 [ACJ01097.1]; RC1_4010 [ACJ01351.1]; RC1_0171 (ExpC) [ACI97620.1]; RC1_0529 [ACI97966.1]; RC1_2250 [ACI99637.1]; RC1_2303 [ACI99690.1]; RC1_2536 [ACI99917.1]; RC1_2537 [ACI99918.1]; RC1_4005 [ACJ01347.1]; RC1_4011 [ACJ01352.1]; RC1_4026 [ACJ01367.1]
GT5 (1): RC1_2746 (GlgA) [ACJ00119.1]
GT9 (2): RC1_1663 [ACI99062.1]; RC1_2818 [ACJ00190.1]
GT17 (1): RC1_4017 [ACJ01358.1]
GT19 (1): RC1_1194 (LpxB) [ACI98608.1]
GT20 (1): RC1_3515 (OtsA) [ACJ00873.1]
GT28 (1): RC1_0613 (MurG) [ACI98048.1]
GT30 (1): RC1_3614 (KdtA) [ACJ00963.1]
GT35 (1): RC1_0864 (GlgP) [ACI98294.1]
GT51 (3): RC1_1608 [ACI99010.1]; RC1_2700 [ACJ00075.1]; RC1_3308 (MtgA) [ACJ00670.1]
GT70 (1): RC1_2535 (GumK) [ACI99916.1]
GT94 (1): RC1_2571 [ACI99951.1]
GT119 (2): RC1_1964 (RodA) [ACI99358.1]; RC1_0614 (FtsW) [ACI98049.1]
GTnc (2): RC1_0531 [ACI97968.1]; RC1_0169 [ACI97618.1]
CE9 (1): RC1_1413 (NagA) [ACI98817.1]
CE11 (1): RC1_0605 (LpxC) [ACI98041.1]
CBM48+GH13 (3): RC1_2270 [ACI99657.1]; RC1_0230 [ACI97679.1]; RC1_0515 (GlgB) [ACI97952.1]
CBM48+GH13+GH77 (1): RC1_2119 (TreZ) [ACI99508.1]
CBMnc+GH13 (1): RC1_1747 [ACI99144.1]